Organism: Tabrizicola piscis. Proteins placed by automatic annotation (unreviewed entries).

Sub-pathway: AMP from ADP
Step 1 of 1: adenylate kinase (EC 2.7.4.3). Genes: adk (EI545_07550, A0A3S8U510), adk (EI545_07955, A0A3S8U597)
  AMP + ATP = 2 ADP [RHEA:12973]

Sub-pathway: AMP from adenine
Step 1 of 1: adenine phosphoribosyltransferase (EC 2.4.2.7). Genes: apt (EI545_03790, A0A3S8U3A0)
  AMP + diphosphate = 5-phospho-alpha-D-ribose 1-diphosphate + adenine [RHEA:16609]

Pathway: AMP biosynthesis via salvage pathway (purine metabolism) in Tabrizicola piscis.
